EMBL GEMs Streptomyces turgidiscabies Car8: Starch and sucrose metabolism
Organism: Streptomyces turgidiscabies Car8
4 reactions and 4 genes.
The model file names no subsystems; reactions are grouped by the subsystem or pathway that their identifiers have in BiGG, VMH, KEGG or MetaCyc, so a group may be only a fragment of its pathway.

1. Beta-glucosidase (BGLA), EC 3.2.1.74
   H2O + Cellobiose -> 2 D-Glucose  (cytosol)
   Genes: PV735_RS16050 [WP_006374615_1] or WP_006378683.1

2. Beta-fructofuranosidase (FFSD1r)
   H2O + Alpha,alpha'-Trehalose 6-phosphate -> D-Fructose + D-Glucose 6-phosphate  (cytosol)
   Genes: PV735_RS01545 [WP_006373480_1]

3. Maltose 6  phosphate glucosidase (MAL6PG), EC 3.2.1.122
   H2O + Maltose 6'-phosphate -> D-Glucose 6-phosphate + D-Glucose  (cytosol)
   Genes: PV735_RS01545 [WP_006373480_1]

4. Alpha glucosidase (MALT), EC 3.2.1.20
   H2O + Maltose -> 2 D-Glucose  (cytosol)
   Genes: PV735_RS00445 [WP_006379642_1]